# Lipopolysaccharide biosynthesis - Moritella sp. 36
KEGG pathway moq00540
Organism: Moritella sp. 36 (Prokaryotes > Bacteria > other Gammaproteobacteria > Moritella)
The steps and any description are KEGG's general ones. This genome's genes are matched to them by orthology.
Only part of this genome's gene assignments is listed here.
Class: Metabolism > Glycan biosynthesis and metabolism

Lipopolysaccharide (LPS) is the major component of the outer membrane of Gram-negative bacteria consisting of three domains: a hydrophobic anchor called lipid A, a non-repeating core oligosaccharide (OS) and a repetitive glycan polymer called O-antigen or O-polysaccharide (O-PS). The enzymes for the biosynthesis of lipid A are well conserved among Gram-negative bacterial species. The core OS connecting lipid A with O-antigen is divided into inner and outer parts. Five core types, K-12 and R1-R4, are identified in Escherichia coli, with the common inner part composed of Kdo (ketodeoxyoctulosonic acid) and Hep (heptose) residues and the outer part made of various sugar residues. O-antigen is the most variable part used for serotyping of pathogenic Escherichia coli, where about 170 types are known. All three domains are involved in toxicity, pathogenicity, antimicrobial resistance and other activities.

KDO2-lipid A biosynthesis, Raetz pathway, LpxL-LpxM type (module M00060, partly present)
1) UDP-N-acetyl-alpha-D-glucosamine => UDP-3-O-(3-hydroxytetradecanoyl)-N-acetylglucosamine. (3R)-3-Hydroxytetradecanoyl-[acyl-carrier protein] + UDP-N-acetyl-alpha-D-glucosamine <=> Acyl-carrier protein + UDP-3-O-(3-hydroxytetradecanoyl)-N-acetylglucosamine (R04567, EC 2.3.1.129). Catalysed by UDP-N-acetylglucosamine acyltransferase: lpxA (HWV03_02770).
2) UDP-3-O-(3-hydroxytetradecanoyl)-N-acetylglucosamine => UDP-3-O-(3-hydroxytetradecanoyl)-D-glucosamine. UDP-3-O-(3-hydroxytetradecanoyl)-N-acetylglucosamine + H2O <=> UDP-3-O-(3-hydroxytetradecanoyl)-D-glucosamine + Acetate (R04587, EC 3.5.1.108). Catalysed by UDP-3-O-[3-hydroxymyristoyl] N-acetylglucosamine deacetylase: lpxC (HWV03_01295).
3) UDP-3-O-(3-hydroxytetradecanoyl)-D-glucosamine => UDP-2,3-bis(3-hydroxytetradecanoyl)glucosamine. UDP-3-O-(3-hydroxytetradecanoyl)-D-glucosamine + (3R)-3-Hydroxytetradecanoyl-[acyl-carrier protein] <=> UDP-2,3-bis(3-hydroxytetradecanoyl)glucosamine + Acyl-carrier protein (R04550, EC 2.3.1.191). Catalysed by UDP-3-O-[3-hydroxymyristoyl] glucosamine N-acyltransferase: lpxD (HWV03_02760).
4) UDP-2,3-bis(3-hydroxytetradecanoyl)glucosamine => Lipid X. UDP-2,3-bis(3-hydroxytetradecanoyl)glucosamine + H2O <=> UMP + Lipid X (R04549, EC 3.6.1.54). Catalysed by UDP-2,3-diacylglucosamine hydrolase: lpxH (HWV03_06855).
5) UDP-2,3-bis(3-hydroxytetradecanoyl)glucosamine + Lipid X => Lipid A disaccharide. Reaction R04606.
6) Lipid A disaccharide => 2,3,2'3'-Tetrakis(3-hydroxytetradecanoyl)-D-glucosaminyl-1,6-beta-D-glucosamine 1,4'-bisphosphate. ATP + Lipid A disaccharide <=> ADP + 2,3,2'3'-Tetrakis(3-hydroxytetradecanoyl)-D-glucosaminyl-1,6-beta-D-glucosamine 1,4'-bisphosphate (R04657, EC 2.7.1.130). Catalysed by tetraacyldisaccharide 4'-kinase: lpxK (HWV03_12680).
7) 2,3,2'3'-Tetrakis(3-hydroxytetradecanoyl)-D-glucosaminyl-1,6-beta-D-glucosamine 1,4'-bisphosphate => 3-Deoxy-D-manno-octulosonyl-lipid IV(A). 2,3,2'3'-Tetrakis(3-hydroxytetradecanoyl)-D-glucosaminyl-1,6-beta-D-glucosamine 1,4'-bisphosphate + CMP-3-deoxy-D-manno-octulosonate <=> 3-Deoxy-D-manno-octulosonyl-lipid IV(A) + CMP (R04658, EC 2.4.99.12). Catalysed by 3-deoxy-D-manno-octulosonic-acid transferase: waaA (HWV03_21475).
8) 3-Deoxy-D-manno-octulosonyl-lipid IV(A) => KDO2-lipid IVA. 3-Deoxy-D-manno-octulosonyl-lipid IV(A) + CMP-3-deoxy-D-manno-octulosonate <=> KDO2-lipid IVA + CMP (R05074, EC 2.4.99.13). Catalysed by 3-deoxy-D-manno-octulosonic-acid transferase: waaA.
9) KDO2-lipid IVA => Lauroyl-KDO2-lipid IV(A). Dodecanoyl-[acyl-carrier protein] + KDO2-lipid IVA <=> Lauroyl-KDO2-lipid IV(A) + Acyl-carrier protein (R05146, EC 2.3.1.241). Catalysed by Kdo2-lipid IVA lauroyltransferase/acyltransferase: lpxL (HWV03_01775), lpxL (HWV03_14120).
10) Lauroyl-KDO2-lipid IV(A) => KDO2-lipid A. Tetradecanoyl-[acp] + Lauroyl-KDO2-lipid IV(A) <=> KDO2-lipid A + Acyl-carrier protein (R05075, EC 2.3.1.243). Catalysed by lauroyl-Kdo2-lipid IVA myristoyltransferase: lpxM (HWV03_12045).

Further reactions
  1-Dephospho-KDO2-lipid A => 1-PEtN-KDO2-lipid A. Phosphatidylethanolamine + 1-Dephospho-KDO2-lipid A <=> Diacylglycerol + 1-PEtN-KDO2-lipid A (R12202, EC 2.7.8.43). Catalysed by lipid A ethanolaminephosphotransferase: HWV03_14360.
  (9Z)-Hexadec-9-enoyl-KDO2-lipid IV(A) => Palmitoleoyl-myristoyl-KDO2-lipid A. Tetradecanoyl-[acp] + (9Z)-Hexadec-9-enoyl-KDO2-lipid IV(A) <=> Palmitoleoyl-myristoyl-KDO2-lipid A + Acyl-carrier protein (R12197, EC 2.3.1.243). Catalysed by lauroyl-Kdo2-lipid IVA myristoyltransferase: lpxM.
  KDO2-lipid A => KDO2-lipid A 1-(2-aminoethyl diphosphate). Phosphatidylethanolamine + KDO2-lipid A <=> Diacylglycerol + KDO2-lipid A 1-(2-aminoethyl diphosphate) (R11555, EC 2.7.8.43). Catalysed by lipid A ethanolaminephosphotransferase: HWV03_14360.
  KDO2-lipid A 1-(2-aminoethyl diphosphate) => KDO2-lipid A 1,4'-bis(2-aminoethyl diphosphate). Phosphatidylethanolamine + KDO2-lipid A 1-(2-aminoethyl diphosphate) <=> Diacylglycerol + KDO2-lipid A 1,4'-bis(2-aminoethyl diphosphate) (R11557, EC 2.7.8.43). Catalysed by lipid A ethanolaminephosphotransferase: HWV03_14360.
  Octadecanoyl-[acyl-carrier protein] + H. pylori KDO2-lipid IVA <=> Stearoyl-KDO2-lipid IVA + Acyl-carrier protein (R12193, EC 2.3.1.-). Catalysed by Kdo2-lipid IVA lauroyltransferase/acyltransferase: lpxL.
  3-Deoxy-D-manno-octulosonyl-lipid IV(A) + CMP-3-deoxy-D-manno-octulosonate <=> Di[3-deoxy-D-manno-octulosonyl]-lipid IV(A) + CMP (R06285, EC 2.4.99.13). Catalysed by 3-deoxy-D-manno-octulosonic-acid transferase: waaA.
